# Phosphotransferase system (PTS) - Sphingobium fuliginis KK22
KEGG pathway sbar02060
Organism: Sphingobium fuliginis KK22 (Prokaryotes > Bacteria > Alphaproteobacteria > Sphingobium)
Derived from the reference map by orthology, which does not show that the pathway is active here.
Class: Environmental Information Processing > Membrane transport

The phosphoenolpyruvate (PEP)-dependent phosphotransferase system (PTS) is a major mechanism used by bacteria for uptake of carbohydrates, particularly hexoses, hexitols, and disaccharides, where the source of energy is from PEP. The PTS consists of two general components, enzyme I (EI) and histidine phosphocarrier protein (HPr), and of membrane-bound sugar specific permeases (enzymes II). Each enzyme II (EII) complex consists of one or two hydrophobic integral membrane domains (domains C and D) and two hydrophilic domains (domains A and B). EII complexes may exist as distinct proteins or as a single multidomain protein. The PTS catalyzes the uptake of carbohydrates and their conversion into their respective phosphoesters during transport. There are four successive phosphoryl transfers in the PTS. Initial autophosphorylation of EI, using PEP as a substrate, is followed by transfer of the phosphoryl group from EI to HPr. EIIA catalyzes the self-phosphoryl transfer from HPr after which the phosphoryl group is transferred to histidine or cysteine residues of EIIB. The sugar is transported through the membrane-bound EIIC and is phosphorylated by the appropriate sugar-specific EIIB.

## Interactions and regulation (reference wiring, genes placed by orthology)
- H5V43_08845 [ptsH] activates H5V43_08840 [manXa] by phosphorylation.
- H5V43_08840 [manXa] is linked to D-Mannose 6-phosphate (relation type not given).
- D-Mannose is linked to H5V43_08840 [manXa] (relation type not given).
- Nitrogen is linked to H5V43_13740 [ptsN] (relation type not given).

## Genes
- H5V43_08845: HPr family phosphocarrier protein [K02784]
- H5V43_08840: PTS sugar transporter subunit IIA [K02793; EC 2.7.1.191]
- ptsP (H5V43_09505): phosphoenolpyruvate--protein phosphotransferase [K08484; EC 2.7.3.9]
- H5V43_13740: PTS sugar transporter subunit IIA [K02806; EC 2.7.1.-]
